Organism: Noviherbaspirillum cavernae. Proteins placed by automatic annotation (unreviewed entries).

Sub-pathway: D-glycero-alpha-D-manno-heptose 7-phosphate and D-glycero-beta-D-manno-heptose 7-phosphate from sedoheptulose 7-phosphate
Step 1 of 1: D-sedoheptulose-7-phosphate isomerase (EC 5.3.1.28). Genes: gmhA (D3870_01375, A0A418WX86)
  2 D-sedoheptulose 7-phosphate = D-glycero-alpha-D-manno-heptose 7-phosphate + D-glycero-beta-D-manno-heptose 7-phosphate [RHEA:27489]

Pathway: D-glycero-D-manno-heptose 7-phosphate biosynthesis (carbohydrate biosynthesis) in Noviherbaspirillum cavernae.
